Sucrose biosynthesis in Manihot esculenta

Class: Glycan biosynthesis. Proteins placed by automatic annotation (unreviewed entries).

Sub-pathway: sucrose from D-fructose 6-phosphate and UDP-alpha-D-glucose
Step 1 of 2: sucrose-phosphate synthase (EC 2.4.1.14). Genes: SPS (A0A1L4ABA6), MANES_18G109400v8 (A0A2C9U3E5), MANES_15G055400v8 (A0A2C9UF42), MANES_14G117000v8 (A0A2C9UM28), MANES_02G203000v8 (A0A2C9WIA2), SPS3 (A0A411D736)
  beta-D-fructose 6-phosphate + UDP-alpha-D-glucose = sucrose 6(F)-phosphate + UDP + H(+) [RHEA:22172]
Step 2 of 2: sucrose-phosphate phosphatase (EC 3.1.3.24). Genes: MANES_10G071200v8 (A0A251K004), MANES_09G042100v8 (A0A2C9V912), MANES_08G037000v8 (A0A2C9VEN9)
  sucrose 6(F)-phosphate + H2O = sucrose + phosphate [RHEA:19289]

Not placed at a step:
Other members. Genes: SPS4 (A0A411D737)
